RNA processing > mRNA sequestration > mRNA endoribonuclease (G3BP)
Durio zibethinus, MapMan bin assignment (PLAZA 5.0)

Identifier: 16.8.1
Parent bin: RNA processing > mRNA sequestration

Genes assigned to this bin (18):
Duzib068G0776 Duzib084G0887 Duzib114G0188 Duzib114G0363 Duzib114G0442 Duzib128G0368 Duzib133G0889 Duzib133G1104 Duzib138G0293 Duzib138G1496 Duzib147G1063 Duzib151G0894 Duzib205G1978 Duzib211G0378 Duzib211G0687 Duzib212G0407 Duzib248G0744 Duzib264G0009
